# Vesicle trafficking > multi-pathway trafficking regulation > clathrin coated vesicle (CCV) machinery > AP-4 vacuole cargo adaptor complex > medium subunit mu (AP4M)

Organism: Lotus japonicus
Source: MapMan bin assignment (MapMan store resource 543)

Genes assigned to this bin (2):
- lotjagi1g1v0137900
- lotjagi1g1v0422200

Identifier: 22.5.1.5.3
Parent bin: Vesicle trafficking > multi-pathway trafficking regulation > clathrin coated vesicle (CCV) machinery > AP-4 vacuole cargo adaptor complex
